Pathway: Sulfoquinovose metabolism - Streptomyces noursei ZPM
KEGG pathway sall00566
Organism: Streptomyces noursei ZPM (Prokaryotes > Bacteria > Actinomycetota > Streptomyces)
The steps and any description are KEGG's general ones. This genome's genes are matched to them by orthology.

## Reactions
  Links (2S)-2,3-Dihydroxypropane-1-sulfonate and 2-Oxo-3-hydroxypropane-1-sulfonate. (2S)-2,3-Dihydroxypropane-1-sulfonate + NADP+ <=> 2-Oxo-3-hydroxypropane-1-sulfonate + NADPH + H+ (R13574, EC 1.1.1.-). Catalysed by (S)-2,3-Dihydroxypropane-1-sulfonate 2-dehydrogenase: SAZ_09820.
  (2R)-3-Sulfolactate <=> 3-Sulfopyruvate. (2R)-3-Sulfolactate + NAD+ <=> 3-Sulfopyruvate + NADH + H+ (R07136, EC 1.1.1.37). Catalysed by malate dehydrogenase: SAZ_26715.
